# Glycosaminoglycan degradation - Entamoeba invadens
KEGG pathway eiv00531
Organism: Entamoeba invadens (Eukaryotes > Protists > Amoebozoa > Entamoeba)
Genes are placed on KEGG's reference pathway by orthology. The organism may not use every step.
Class: Metabolism > Glycan biosynthesis and metabolism

## Reactions
(Gal)1 (GlcNAc)2 (S)1 => (Gal)1 (GlcNAc)1 (S)1. G13074 + H2O <=> G01391 + N-Acetyl-D-glucosamine (R07809, EC 3.2.1.52). Catalysed by hexosaminidase: EIN_135640, EIN_146040, EIN_327280.
(Gal)1 (GlcNAc)2 (S)2 => (Gal)1 (GlcNAc)1 (S)1. G13073 + H2O <=> G01391 + N-Acetyl-D-glucosamine 6-sulfate (R07810, EC 3.2.1.52). Catalysed by hexosaminidase: EIN_135640, EIN_146040, EIN_327280.
